Organism: Nonomuraea pusilla. Proteins placed by automatic annotation (unreviewed entries).

Member: 5-amino-6-(D-ribitylamino)uracil--L-tyrosine 4-hydroxyphenyl transferase (EC 2.5.1.147); 7,8-didemethyl-8-hydroxy-5-deazariboflavin synthase (EC 4.3.1.32). Genes: SAMN05660976_06103 (A0A1H8BCQ7)
  5-amino-6-(D-ribitylamino)uracil + L-tyrosine + S-adenosyl-L-methionine = 5-amino-5-(4-hydroxybenzyl)-6-(D-ribitylimino)-5,6-dihydrouracil + 2-iminoacetate + 5'-deoxyadenosine + L-methionine + H(+) [RHEA:55200]
  5-amino-5-(4-hydroxybenzyl)-6-(D-ribitylimino)-5,6-dihydrouracil + S-adenosyl-L-methionine = 7,8-didemethyl-8-hydroxy-5-deazariboflavin + 5'-deoxyadenosine + L-methionine + NH4(+) + H(+) [RHEA:55204]

Pathway: coenzyme F0 biosynthesis (cofactor biosynthesis) in Nonomuraea pusilla.
